7,8-dihydroneopterin triphosphate biosynthesis in Rickettsia tamurae subsp. buchneri

Class: Cofactor biosynthesis. Proteins placed by automatic annotation (unreviewed entries).

Sub-pathway: 7,8-dihydroneopterin triphosphate from GTP
Step 1 of 1: GTP cyclohydrolase I (EC 3.5.4.16). Genes: folE (REISMN_05485, A0A8E0WL92)
  GTP + H2O = 7,8-dihydroneopterin 3'-triphosphate + formate + H(+) [RHEA:17473]
